MapMan bin: External stimuli response > light > UV-A/blue light > cryptochrome-mediated photoperception > cryptochrome-signalling inhibitor (BIC)
Species: Solanum tuberosum
Database: MapMan bin assignment (PLAZA 5.0)
Identifier: 26.1.2.1.3
Parent bin: External stimuli response > light > UV-A/blue light > cryptochrome-mediated photoperception

Genes assigned to this bin (3):
- PGSC0003DMG400002662
- PGSC0003DMG400026362
- PGSC0003DMG400026363
